Fatty acid biosynthesis in Nocardioides marinisabuli

Class: Lipid metabolism. Proteins placed by automatic annotation (unreviewed entries).

Member: beta-ketoacyl-[acyl-carrier-protein] synthase III (EC 2.3.1.180). Genes: fabH (BKA08_003656, A0A7Y9F4P5)
  malonyl-[ACP] + acetyl-CoA + H(+) = 3-oxobutanoyl-[ACP] + CO2 + CoA [RHEA:12080]
Member: beta-ketoacyl-[acyl-carrier-protein] synthase I (EC 2.3.1.41); beta-ketoacyl-[acyl-carrier-protein] synthase II (EC 2.3.1.179). Genes: BKA08_003659 (A0A7Y9JSK1)
  a fatty acyl-[ACP] + malonyl-[ACP] + H(+) = a 3-oxoacyl-[ACP] + holo-[ACP] + CO2 [RHEA:22836]
  (9Z)-hexadecenoyl-[ACP] + malonyl-[ACP] + H(+) = 3-oxo-(11Z)-octadecenoyl-[ACP] + holo-[ACP] + CO2 [RHEA:55040]
Other members. Genes: acpP (BKA08_003657, A0A7Y9F4H3)
